Target: Nucb2
Organism: Mus musculus (translated from human by orthology)
Evidence: text mining, prediction, high-throughput screens or automatic expansion of pathway diagrams; not curated as such by hand
Identifier: P81117
Protein name: Nucleobindin-2

Text-mined or predicted regulation:
- Transcription factors without a cited paper, each regulates transcription of Nucb2: Arid2, Arid3a, Atf1, Foxk2, Gabpa, Hbp1, Klf1, Pknox1, Prdm1, Rfx1, Sox6, Sox9, Srebf1, Zfx, Znf207, Znf318, Znf740 [ReMap, DoRothEA confidence D]; Cebpa [HOCOMOCO, PAZAR, DoRothEA confidence C]; Ctcf, E2f1, E2f4, Egr1, Esr1, Ets1, Hnf4a, Spi1, Stat1, Tfap2c, Tp53 [PAZAR, DoRothEA confidence D]; Ep300, Jun, Jund, Max, Myc, Smarcc1 [ENCODE-distal]; Fos [ENCODE-distal, HOCOMOCO, PAZAR, DoRothEA confidence C]; Gata2, Gata3 [HOCOMOCO, JASPAR, PAZAR, DoRothEA confidence C]; Mef2c [JASPAR, ReMap, DoRothEA confidence C]; Nfya [ENCODE-proximal, ReMap, DoRothEA confidence D]; Nfyb [ENCODE-proximal, JASPAR, ReMap, DoRothEA confidence C]